Organism: Pseudomonas rhizosphaerae. Proteins placed by automatic annotation (unreviewed entries).

Sub-pathway: acetyl-CoA and succinyl-CoA from 3-oxoadipate
Step 1 of 2: 3-oxoadipate CoA-transferase (EC 2.8.3.6). Genes: LT40_04385 (A0A089YJW9), LT40_04380 (A0A089YQK5), LT40_11360 (A0A089YQS8)
  3-oxoadipate + succinyl-CoA = 3-oxoadipyl-CoA + succinate [RHEA:12048]

Pathway: beta-ketoadipate pathway (aromatic compound metabolism) in Pseudomonas rhizosphaerae.
